Carbohydrate-active enzymes of one genome, by CAZy family (locus or protein name [GenBank protein]).
Glycoside Hydrolases (GH) in 52 proteins; GlycosylTransferases (GT) in 39 proteins; Polysaccharide Lyases (PL) in 5 proteins; Carbohydrate Esterases (CE) in 4 proteins; Carbohydrate-Binding Modules (CBM) in 12 proteins

GH2 (4): Celly_0405 [ADY28240.1]; Celly_0424 [ADY28259.1]; Celly_0427 [ADY28262.1]; Celly_1802 [ADY29625.1]
GH3 (5): Celly_0240 [ADY28075.1]; Celly_0751 [ADY28583.1]; Celly_1282 [ADY29110.1]; Celly_2607 [ADY30424.1]; Celly_3249 [ADY31066.1]
GH5 (2): Celly_0269 [ADY28104.1]; Celly_1230 [ADY29058.1]
GH5+PL31+CBM113 (1): Celly_0965 [ADY28795.1]
GH13 (2): Celly_2424 [ADY30241.1]; Celly_2422 [ADY30239.1]
GH15 (1): Celly_2541 [ADY30358.1]
GH16 (7): Celly_0432 [ADY28267.1]; Celly_0436 [ADY28271.1]; Celly_0445 [ADY28280.1]; Celly_2273 [ADY30093.1]; Celly_2438 [ADY30255.1]; Celly_2860 [ADY30677.1]; Celly_2915 [ADY30732.1]
GH20 (2): Celly_0065 [ADY27900.1]; Celly_2337 [ADY30156.1]
GH23 (1): Celly_0168 [ADY28003.1]
GH23+CBM50+CBM50 (1): Celly_1341 [ADY29167.1]
GH28 (1): Celly_0434 [ADY28269.1]
GH29 (3): Celly_0440 [ADY28275.1]; Celly_0442 [ADY28277.1]; Celly_0449 [ADY28284.1]
GH43+CBM6 (1): Celly_0439 [ADY28274.1]
GH63 (1): Celly_0702 [ADY28536.1]
GH65 (1): Celly_2425 [ADY30242.1]
GH73+CBM50 (1): Celly_0685 [ADY28519.1]
GH82 (2): Celly_2877 [ADY30694.1]; Celly_2571 [ADY30388.1]
GH86 (1): Celly_0429 [ADY28264.1]
GH92 (2): Celly_2338 [ADY30157.1]; Celly_2341 [ADY30160.1]
GH113 (1): Celly_0812 [ADY28644.1]
GH117 (2): Celly_0406 [ADY28241.1]; Celly_0437 [ADY28272.1]
GH127 (1): Celly_1799 [ADY29622.1]
GH129 (1): Celly_1803 [ADY29626.1]
GH130 (1): Celly_1224 [ADY29052.1]
GH144 (2): Celly_1281 [ADY29109.1]; Celly_1280 [ADY29108.1]
GH171 (1): Celly_2202 [ADY30023.1]
GH173 (2): Celly_1225 [ADY29053.1]; Celly_1223 [ADY29051.1]
GT2 (16): Celly_0819 [ADY28651.1]; Celly_2743 [ADY30560.1]; Celly_0818 [ADY28650.1]; Celly_0056 [ADY27891.1]; Celly_0078 [ADY27913.1]; Celly_0082 [ADY27917.1]; Celly_0658 [ADY28493.1]; Celly_0808 [ADY28640.1]; Celly_0990 [ADY28819.1]; Celly_1227 [ADY29055.1]; Celly_2081 [ADY29902.1]; Celly_2562 [ADY30379.1]; Celly_2628 [ADY30445.1]; Celly_2766 [ADY30583.1]; Celly_2775 [ADY30592.1]; Celly_3287 [ADY31103.1]
GT4 (4): Celly_1358 [ADY29184.1]; Celly_2608 [ADY30425.1]; Celly_2637 [ADY30454.1]; Celly_2631 [ADY30448.1]
GT5 (1): Celly_1050 (fragment) [ADY28879.1]
GT9 (1): Celly_1368 (probable fragment) [ADY29193.1]
GT19 (1): Celly_0786 [ADY28618.1]
GT20 (1): Celly_2540 [ADY30357.1]
GT26 (1): Celly_1361 [ADY29187.1]
GT28 (1): Celly_2022 [ADY29844.1]
GT30 (1): Celly_1619 [ADY29443.1]
GT51 (3): Celly_0504 [ADY28339.1]; Celly_1119 [ADY28947.1]; Celly_1413 [ADY29238.1]
GT83 (1): Celly_2767 [ADY30584.1]
GT119 (2): Celly_0780 [ADY28612.1]; Celly_2021 [ADY29843.1]
GT121 (1): Celly_1360 [ADY29186.1]
GTnc (5): Celly_1231 [ADY29059.1]; Celly_2727 [ADY30544.1]; Celly_2933 [ADY30750.1]; Celly_0080 [ADY27915.1]; Celly_2627 [ADY30444.1]
PL6 (1): alginate lyase (Celly_0294) [ADY28129.1]
PL7 (2): Celly_0299 [ADY28134.1]; Celly_3050 [ADY30867.1]
PL17 (1): Celly_0295 [ADY28130.1]
CE2 (1): Celly_1916 [ADY29739.1]
CE6 (1): Celly_1562 [ADY29386.1]
CE11 (1): Celly_2968 [ADY30785.1]
CE14 (1): Celly_3144 [ADY30961.1]
CBM13 (1): Celly_3113 [ADY30930.1]
CBM50 (1): Celly_0179 [ADY28014.1]
CBM98+CBM48+GH13 (1): Celly_2432 [ADY30249.1]
CBM99+CBM99 (1): Celly_0428 [ADY28263.1]
CBM103+GH16 (1): Celly_3250 [ADY31067.1]
CBMnc+CBM6 (1): Celly_3114 [ADY30931.1]

The entry described above is Cellulophaga lytica DSM 7489.